Biosynthesis of various antibiotics - Pedobacter gandavensis
KEGG pathway pgj00998
Organism: Pedobacter gandavensis (Prokaryotes > Bacteria > Bacteroidota > Pedobacter)
Genes are placed on KEGG's reference pathway by orthology. The organism may not use every step.
Class: Metabolism > Biosynthesis of other secondary metabolites

## Reactions
* Anthraniloyl-CoA => 2-Methylquinolin-4-ol. Anthraniloyl-CoA + 2 Malonyl-CoA <=> 2-Methylquinolin-4-ol + 3 CO2 + 3 CoA (R12049, EC 2.3.1.-). Catalysed by acyl carrier protein: QG516_14200, QG516_16365, QG516_22715.
* Phosphoenolpyruvate <=> 3-Phosphonopyruvate (R00661, EC 5.4.2.9). Catalysed by phosphoenolpyruvate phosphomutase: QG516_04645.
